Mycolic acid biosynthesis in Georgenia subflava

Class: Lipid metabolism. Proteins placed by automatic annotation (unreviewed entries).

Member: enoyl-[acyl-carrier-protein] reductase (NADH) (EC 1.3.1.9). Genes: fabI (GB881_01770, A0A6N7EFQ7)
  a 2,3-saturated acyl-[ACP] + NAD(+) = a (2E)-enoyl-[ACP] + NADH + H(+) [RHEA:10240]
